Malonyl-CoA biosynthesis in Sulfitobacter sediminilitoris

Class: Lipid metabolism. Proteins placed by automatic annotation (unreviewed entries).

Sub-pathway: malonyl-CoA from acetyl-CoA
Step 1 of 1: biotin carboxylase (EC 6.3.4.14). Genes: accC (GV827_06115, A0A6P0CC68)
  N(6)-biotinyl-L-lysyl-[protein] + hydrogencarbonate + ATP = N(6)-carboxybiotinyl-L-lysyl-[protein] + ADP + phosphate + H(+) [RHEA:13501]
Step 1 of 1: acetyl-CoA carboxytransferase (EC 2.1.3.15). Genes: accD (GV827_09490, A0A6P0C9V2), accA (GV827_12325, A0A6P0CBC1)
  N(6)-carboxybiotinyl-L-lysyl-[protein] + acetyl-CoA = N(6)-biotinyl-L-lysyl-[protein] + malonyl-CoA [RHEA:54728]
